Organism: Bordetella genomosp. 5. Proteins placed by automatic annotation (unreviewed entries).

Sub-pathway: acetoacetate from (S)-3-hydroxy-3-methylglutaryl-CoA
Step 1 of 1: hydroxymethylglutaryl-CoA lyase (EC 4.1.3.4). Genes: CAL25_24005 (A0A261T007)
  (3S)-3-hydroxy-3-methylglutaryl-CoA = acetoacetate + acetyl-CoA [RHEA:24404]

Pathway: (S)-3-hydroxy-3-methylglutaryl-CoA degradation (metabolic intermediate metabolism) in Bordetella genomosp. 5.
